Organism: Herbaspirillum aquaticum. Proteins placed by automatic annotation (unreviewed entries).

Other members. Genes: hpaC (CEJ45_21440, A0A225SN72)

Pathway: 4-hydroxyphenylacetate degradation (aromatic compound metabolism) in Herbaspirillum aquaticum.
